L-methionine biosynthesis via salvage pathway in Mycobacterium talmoniae

Class: Amino-acid biosynthesis. Proteins placed by automatic annotation (unreviewed entries).

Sub-pathway: S-methyl-5-thio-alpha-D-ribose 1-phosphate from S-methyl-5'-thioadenosine (phosphorylase route)
Step 1 of 1: S-methyl-5'-thioadenosine phosphorylase (EC 2.4.2.28). Genes: mtnP (BKN37_26050, A0A1S1MJW3)
  S-methyl-5'-thioadenosine + phosphate = 5-(methylsulfanyl)-alpha-D-ribose 1-phosphate + adenine [RHEA:11852]
